# Glyma.09G265200 targets

Organism: Glycine max
Source: PlantRegMap
Method: promoter scan with the factor's binding motif, no further support

Genes with the motif in their promoter (531):
Glyma.01G007600, Glyma.01G008300, Glyma.01G018300, Glyma.01G051900, Glyma.01G071500, Glyma.01G084700, Glyma.01G100300, Glyma.01G136400, Glyma.01G155000, Glyma.01G157200, Glyma.01G157800, Glyma.01G176000, Glyma.01G186600, Glyma.01G206600, Glyma.01G209900, Glyma.01G214300, Glyma.01G218400, Glyma.01G221200, Glyma.01G223600, Glyma.01G227700, Glyma.01G240800, Glyma.02G007400, Glyma.02G026800, Glyma.02G042400, Glyma.02G046900,
Glyma.02G049300, Glyma.02G053100, Glyma.02G082900, Glyma.02G086500, Glyma.02G086800, Glyma.02G089100, Glyma.02G115800, Glyma.02G122200, Glyma.02G124900, Glyma.02G126900, Glyma.02G138300, Glyma.02G188100, Glyma.02G205100, Glyma.02G227900, Glyma.02G233300, Glyma.02G247300, Glyma.02G250600, Glyma.02G253800, Glyma.02G257900, Glyma.02G262600, Glyma.02G262800, Glyma.02G262900, Glyma.02G263000, Glyma.02G263100, Glyma.02G267600,
Glyma.02G269000, Glyma.02G278900, Glyma.02G280800, Glyma.02G280900, Glyma.02G287400, Glyma.02G287900, Glyma.02G305700, Glyma.02G308600, Glyma.02G309100, Glyma.03G004200, Glyma.03G012200, Glyma.03G016000, Glyma.03G025700, Glyma.03G027500, Glyma.03G035200, Glyma.03G035300, Glyma.03G080300, Glyma.03G082900, Glyma.03G085400, Glyma.03G092800, Glyma.03G093600, Glyma.03G096400, Glyma.03G130300, Glyma.03G131600, Glyma.03G155600,
Glyma.03G172900, Glyma.03G179400, Glyma.03G186000, Glyma.03G202600, Glyma.03G229400, Glyma.03G259600, Glyma.04G022300, Glyma.04G050800, Glyma.04G059500, Glyma.04G068500, Glyma.04G078400, Glyma.04G096200, Glyma.04G107200, Glyma.04G108400, Glyma.04G113400, Glyma.04G132600, Glyma.04G144700, Glyma.04G147800, Glyma.04G167700, Glyma.04G174900, Glyma.04G177600, Glyma.04G204600, Glyma.04G207800, Glyma.04G232300, Glyma.04G232500,
Glyma.04G240700, Glyma.04G253100, Glyma.04G254200, Glyma.05G001600, Glyma.05G006500, Glyma.05G009800, Glyma.05G065500, Glyma.05G072100, Glyma.05G080000, Glyma.05G085700, Glyma.05G104700, Glyma.05G113600, Glyma.05G130900, Glyma.05G131500, Glyma.05G134100, Glyma.05G140400, Glyma.05G142400, Glyma.05G155400, Glyma.05G161000, Glyma.05G164800, Glyma.05G196300, Glyma.05G202000, Glyma.05G203000, Glyma.05G212200, Glyma.05G213700,
Glyma.05G225400, Glyma.05G243300, Glyma.06G020300, Glyma.06G038000, Glyma.06G049800, Glyma.06G058200, Glyma.06G073500, Glyma.06G091900, Glyma.06G097900, Glyma.06G101800, Glyma.06G107000, Glyma.06G113200, Glyma.06G130000, Glyma.06G130400, Glyma.06G135500, Glyma.06G146100, Glyma.06G146200, Glyma.06G162200, Glyma.06G166400, Glyma.06G174600, Glyma.06G194300, Glyma.06G195000, Glyma.06G213800, Glyma.06G217000, Glyma.06G224000,
Glyma.06G226100, Glyma.06G228200, Glyma.06G232800, Glyma.06G243400, Glyma.06G249500, Glyma.06G256600, Glyma.06G258300, Glyma.06G258900, Glyma.06G273100, Glyma.06G273900, Glyma.06G277300, Glyma.06G278800, Glyma.06G278900, Glyma.06G279700, Glyma.06G295200, Glyma.06G305500, Glyma.06G309400, Glyma.07G019500, Glyma.07G025100, Glyma.07G029700, Glyma.07G045200, Glyma.07G052700, Glyma.07G059300, Glyma.07G063800, Glyma.07G094300,
Glyma.07G094400, Glyma.07G106200, Glyma.07G109900, Glyma.07G131900, Glyma.07G134200, Glyma.07G153000, Glyma.07G177000, Glyma.07G183700, Glyma.07G187700, Glyma.07G187900, Glyma.07G190400, Glyma.07G195300, Glyma.07G198100, Glyma.07G201200, Glyma.07G201800, Glyma.07G206900, Glyma.07G224100, Glyma.07G238300, Glyma.07G242200, Glyma.07G261900, Glyma.07G267100, Glyma.08G016600, Glyma.08G018700, Glyma.08G047400, Glyma.08G051100,
Glyma.08G062700, Glyma.08G070600, Glyma.08G095800, Glyma.08G096200, Glyma.08G098400, Glyma.08G110600, Glyma.08G113300, Glyma.08G140600, Glyma.08G141100, Glyma.08G145500, Glyma.08G148100, Glyma.08G167000, Glyma.08G187300, Glyma.08G189500, Glyma.08G211300, Glyma.08G230700, Glyma.08G234100, Glyma.08G300400, Glyma.08G303300, Glyma.08G327100, Glyma.08G348000, Glyma.08G353200, Glyma.08G353300, Glyma.08G353400, Glyma.09G026700,
Glyma.09G057400, Glyma.09G058200, Glyma.09G060400, Glyma.09G065300, Glyma.09G080800, Glyma.09G085500, Glyma.09G106200, Glyma.09G109800, Glyma.09G165900, Glyma.09G173100, Glyma.09G188200, Glyma.09G194500, Glyma.09G219500, Glyma.09G219600, Glyma.09G220200, Glyma.09G220400, Glyma.09G235100, Glyma.09G249100, Glyma.09G257300, Glyma.09G261600, Glyma.09G264100, Glyma.09G274700, Glyma.09G279400, Glyma.10G005600, Glyma.10G006400,
Glyma.10G008300, Glyma.10G019700, Glyma.10G043800, Glyma.10G071600, Glyma.10G075100, Glyma.10G086500, Glyma.10G092700, Glyma.10G104500, Glyma.10G114100, Glyma.10G129900, Glyma.10G143500, Glyma.10G147500, Glyma.10G162600, Glyma.10G189100, Glyma.10G201600, Glyma.10G203400, Glyma.10G227300, Glyma.10G241100, Glyma.10G249300, Glyma.10G250800, Glyma.10G250900, Glyma.10G278300, Glyma.11G008200, Glyma.11G019900, Glyma.11G021500,
Glyma.11G046500, Glyma.11G055400, Glyma.11G081400, Glyma.11G094900, Glyma.11G116000, Glyma.11G129100, Glyma.11G132800, Glyma.11G139700, Glyma.11G142200, Glyma.11G155400, Glyma.11G158200, Glyma.11G159100, Glyma.11G159200, Glyma.11G159400, Glyma.11G160700, Glyma.11G174200, Glyma.11G174500, Glyma.11G188700, Glyma.11G194100, Glyma.11G205900, Glyma.11G209400, Glyma.11G216400, Glyma.11G236700, Glyma.11G240000, Glyma.12G020800,
Glyma.12G034400, Glyma.12G041800, Glyma.12G042000, Glyma.12G042800, Glyma.12G055600, Glyma.12G055800, Glyma.12G056100, Glyma.12G065500, Glyma.12G068000, Glyma.12G078800, Glyma.12G079600, Glyma.12G102500, Glyma.12G111400, Glyma.12G119700, Glyma.12G123800, Glyma.12G124100, Glyma.12G124200, Glyma.12G124600, Glyma.12G124900, Glyma.12G125000, Glyma.12G125800, Glyma.12G125900, Glyma.12G126100, Glyma.12G131100, Glyma.12G137200,
Glyma.12G138300, Glyma.12G143200, Glyma.12G166300, Glyma.12G171700, Glyma.12G187000, Glyma.12G194600, Glyma.12G197100, Glyma.12G212300, Glyma.12G224900, Glyma.12G231300, Glyma.12G238700, Glyma.13G003000, Glyma.13G004600, Glyma.13G036200, Glyma.13G043600, Glyma.13G061600, Glyma.13G074700, Glyma.13G077500, Glyma.13G078400, Glyma.13G081200, Glyma.13G088600, Glyma.13G090400, Glyma.13G093600, Glyma.13G108400, Glyma.13G114000,
Glyma.13G122000, Glyma.13G154300, Glyma.13G166900, Glyma.13G175200, Glyma.13G177200, Glyma.13G178000, Glyma.13G180500, Glyma.13G199100, Glyma.13G202400, Glyma.13G207500, Glyma.13G207600, Glyma.13G216500, Glyma.13G234000, Glyma.13G242300, Glyma.13G253100, Glyma.13G253700, Glyma.13G276700, Glyma.13G287700, Glyma.13G289400, Glyma.13G301500, Glyma.13G306100, Glyma.13G313100, Glyma.13G315600, Glyma.13G327500, Glyma.13G328600,
Glyma.13G334700, Glyma.13G344400, Glyma.14G004300, Glyma.14G006900, Glyma.14G007300, Glyma.14G022500, Glyma.14G023100, Glyma.14G027000, Glyma.14G033100, Glyma.14G033700, Glyma.14G039300, Glyma.14G042000, Glyma.14G045900, Glyma.14G051800, Glyma.14G052300, Glyma.14G069300, Glyma.14G071700, Glyma.14G078000, Glyma.14G104000, Glyma.14G131200, Glyma.14G131700, Glyma.14G144500, Glyma.14G146700, Glyma.14G147400, Glyma.14G150600,
Glyma.14G162300, Glyma.14G169100, Glyma.14G212300, Glyma.14G218200, Glyma.15G039800, Glyma.15G059000, Glyma.15G069600, Glyma.15G076400, Glyma.15G095800, Glyma.15G096000, Glyma.15G110100, Glyma.15G112900, Glyma.15G118700, Glyma.15G131400, Glyma.15G132100, Glyma.15G132300, Glyma.15G132400, Glyma.15G132900, Glyma.15G133100, Glyma.15G139000, Glyma.15G146400, Glyma.15G163700, Glyma.15G170100, Glyma.15G178300, Glyma.15G185400,
Glyma.15G196100, Glyma.15G231500, Glyma.15G232800, Glyma.15G233400, Glyma.15G255600, Glyma.16G012700, Glyma.16G021700, Glyma.16G032800, Glyma.16G033600, Glyma.16G059100, Glyma.16G060000, Glyma.16G065900, Glyma.16G078000, Glyma.16G081100, Glyma.16G085600, Glyma.16G108500, Glyma.16G118700, Glyma.16G126100, Glyma.16G146900, Glyma.16G153200, Glyma.16G163400, Glyma.16G189600, Glyma.17G026600, Glyma.17G047700, Glyma.17G053000,
Glyma.17G075500, Glyma.17G075600, Glyma.17G095400, Glyma.17G101800, Glyma.17G110100, Glyma.17G114100, Glyma.17G131900, Glyma.17G132700, Glyma.17G151100, Glyma.17G208600, Glyma.17G217700, Glyma.17G222000, Glyma.17G224300, Glyma.17G252400, Glyma.18G020000, Glyma.18G044200, Glyma.18G047600, Glyma.18G103700, Glyma.18G105400, Glyma.18G115100, Glyma.18G153500, Glyma.18G159500, Glyma.18G160400, Glyma.18G177800, Glyma.18G204400,
Glyma.18G218600, Glyma.18G230600, Glyma.18G232700, Glyma.18G232800, Glyma.18G235200, Glyma.18G256900, Glyma.18G266400, Glyma.18G278900, Glyma.18G289800, Glyma.18G294100, Glyma.18G295400, Glyma.18G300000, Glyma.19G025900, Glyma.19G029700, Glyma.19G031600, Glyma.19G060200, Glyma.19G087000, Glyma.19G090700, Glyma.19G121700, Glyma.19G143700, Glyma.19G167300, Glyma.19G173800, Glyma.19G180000, Glyma.19G197700, Glyma.19G198800,
Glyma.19G199300, Glyma.19G222000, Glyma.19G240300, Glyma.19G255700, Glyma.19G258500, Glyma.19G261500, Glyma.20G015200, Glyma.20G016600, Glyma.20G032100, Glyma.20G032300, Glyma.20G038200, Glyma.20G050400, Glyma.20G071300, Glyma.20G089300, Glyma.20G095100, Glyma.20G107900, Glyma.20G111300, Glyma.20G120400, Glyma.20G145300, Glyma.20G158600, Glyma.20G204100, Glyma.20G207900, Glyma.20G209100, Glyma.20G215900, Glyma.20G220600,
Glyma.20G249500, Glyma.U003700, Glyma.U012800, Glyma.U015700, Glyma.U028000, Glyma.U043800
